Adenosylcobalamin biosynthesis in Giesbergeria anulus

Class: Cofactor biosynthesis. Proteins placed by automatic annotation (unreviewed entries).

Sub-pathway: cob(II)yrinate a,c-diamide from precorrin-2 (aerobic route)
Step 1 of 10: precorrin-2 C(20)-methyltransferase (EC 2.1.1.130). Genes: SAMN02982919_01447 (A0A1H9K4X1)
  precorrin-2 + S-adenosyl-L-methionine = precorrin-3A + S-adenosyl-L-homocysteine + H(+) [RHEA:16841]

Sub-pathway: cob(II)yrinate a,c-diamide from sirohydrochlorin (anaerobic route)
Step 6 of 10: cobalt-precorrin-5B (C(1))-methyltransferase (EC 2.1.1.195). Genes: cbiD (SAMN02982919_01445, A0A1H9K483)
  Co-precorrin-5B + S-adenosyl-L-methionine = Co-precorrin-6A + S-adenosyl-L-homocysteine [RHEA:26285]

Sub-pathway: adenosylcobalamin from cob(II)yrinate a,c-diamide
Step 2 of 7: corrinoid adenosyltransferase (EC 2.5.1.17). Genes: SAMN02982919_00030 (A0A1H9DGQ4)
  2 cob(II)alamin + reduced [electron-transfer flavoprotein] + 2 ATP = 2 adenosylcob(III)alamin + 2 triphosphate + oxidized [electron-transfer flavoprotein] + 3 H(+) [RHEA:28671]
  2 cob(II)yrinate a,c diamide + reduced [electron-transfer flavoprotein] + 2 ATP = 2 adenosylcob(III)yrinate a,c-diamide + 2 triphosphate + oxidized [electron-transfer flavoprotein] + 3 H(+) [RHEA:11528]
Step 5 of 7: adenosylcobinamide-phosphate guanylyltransferase (EC 2.7.7.62); adenosylcobinamide kinase (EC 2.7.1.156). Genes: SAMN02982919_00024 (A0A1H9DFK5)
  adenosylcob(III)inamide phosphate + GTP + H(+) = adenosylcob(III)inamide-GDP + diphosphate [RHEA:22712]
  adenosylcob(III)inamide + GTP = adenosylcob(III)inamide phosphate + GDP + H(+) [RHEA:15765]
  adenosylcob(III)inamide + ATP = adenosylcob(III)inamide phosphate + ADP + H(+) [RHEA:15769]
Step 7 of 7: adenosylcobinamide-GDP ribazoletransferase (EC 2.7.8.26). Genes: cobS (SAMN02982919_01509, A0A1H9KAY1)
  alpha-ribazole 5'-phosphate + adenosylcob(III)inamide-GDP = adenosylcob(III)alamin 5'-phosphate + GMP + H(+) [RHEA:23560]
  alpha-ribazole + adenosylcob(III)inamide-GDP = adenosylcob(III)alamin + GMP + H(+) [RHEA:16049]

Not placed at a step:
Other members. Genes: cobD (SAMN02982919_00032, A0A1H9DH59), cobD (SAMN02982919_00109, A0A1H9DTV6), cobQ (SAMN02982919_00937, A0A1H9HW32), cbiM (SAMN02982919_01438, A0A1H9K3V6), SAMN02982919_01442 (A0A1H9K473), cbiN (SAMN02982919_01439, A0A1H9K4L6), SAMN02982919_01446 (A0A1H9K4T5), SAMN02982919_01449 (A0A1H9K535), SAMN02982919_01444 (A0A1H9K542)
